Pyrimidine metabolism - Rhizobium leguminosarum bv. trifolii CB782
KEGG pathway rlu00240
Organism: Rhizobium leguminosarum bv. trifolii CB782 (Prokaryotes > Bacteria > Alphaproteobacteria > Rhizobium)
Derived from the reference map by orthology, which does not show that the pathway is active here.
Class: Metabolism > Nucleotide metabolism

Pyrimidine degradation, uracil => beta-alanine, thymine => 3-aminoisobutanoate (module M00046, complete in this genome):
1) Uracil <=> 5,6-Dihydrouracil. 5,6-Dihydrouracil + NAD+ <=> Uracil + NADH + H+ (R00977, EC 1.3.1.1). Catalysed by dihydropyrimidine dehydrogenase (NAD+) subunit PreT: RLEG12_26400; dihydropyrimidine dehydrogenase (NAD+) subunit PreA: RLEG12_26405.
2) 5,6-Dihydrouracil <=> 3-Ureidopropionate. 5,6-Dihydrouracil + H2O <=> 3-Ureidopropionate (R02269, EC 3.5.2.2). Catalysed by dihydropyrimidinase: RLEG12_26465.
3) 3-Ureidopropionate => beta-Alanine. 3-Ureidopropionate + H2O <=> beta-Alanine + CO2 + Ammonia (R00905, EC 3.5.1.6). Catalysed by beta-ureidopropionase / N-carbamoyl-L-amino-acid hydrolase: RLEG12_14475, RLEG12_26455, RLEG12_33200.
4) New starting compound: Thymine <=> (R)-5,6-Dihydrothymine. (R)-5,6-Dihydrothymine + NAD+ <=> Thymine + NADH + H+ (R11026, EC 1.3.1.1). Catalysed by dihydropyrimidine dehydrogenase (NAD+) subunit PreT: RLEG12_26400; dihydropyrimidine dehydrogenase (NAD+) subunit PreA: RLEG12_26405.
5) (R)-5,6-Dihydrothymine <=> (R)-3-Ureidoisobutyrate. (R)-5,6-Dihydrothymine + H2O <=> (R)-3-Ureidoisobutyrate (R03055, EC 3.5.2.2). Catalysed by dihydropyrimidinase: RLEG12_26465.
6) (R)-3-Ureidoisobutyrate => (R)-3-Amino-2-methylpropanoate. (R)-3-Ureidoisobutyrate + H2O <=> (R)-3-Amino-2-methylpropanoate + CO2 + Ammonia (R04666, EC 3.5.1.6). Catalysed by beta-ureidopropionase / N-carbamoyl-L-amino-acid hydrolase: RLEG12_14475, RLEG12_26455, RLEG12_33200.

Pyrimidine deoxyribonucleotide biosynthesis, UDP => dTTP (module M00938, complete in this genome):
1) UDP => dUDP. dUDP + Thioredoxin disulfide + H2O <=> Thioredoxin + UDP (R02018, EC 1.17.4.1). Catalysed by ribonucleoside-diphosphate reductase alpha chain: RLEG12_18205, RLEG12_28805; ribonucleoside-diphosphate reductase beta chain: RLEG12_28800.
2) dUDP <=> dUTP. ATP + dUDP <=> ADP + dUTP (R02331, EC 2.7.4.6). Catalysed by nucleoside-diphosphate kinase: RLEG12_16740.
3) dUTP => dUMP. dUTP + H2O <=> dUMP + Diphosphate (R02100, EC 3.6.1.23). Catalysed by dUTP diphosphatase: RLEG12_33105.
4) dUMP => dTMP. dUMP + 5,10-Methylenetetrahydrofolate <=> Dihydrofolate + dTMP (R02101, EC 2.1.1.45). Catalysed by thymidylate synthase: RLEG12_23830.
5) dTMP => dTDP. ATP + dTMP <=> ADP + dTDP (R02094, EC 2.7.4.9). Catalysed by dTMP kinase: RLEG12_20310.
6) dTDP <=> dTTP. ATP + dTDP <=> ADP + dTTP (R02093, EC 2.7.4.6). Catalysed by nucleoside-diphosphate kinase: RLEG12_16740.

Pyrimidine ribonucleotide biosynthesis, UMP => UDP/UTP,CDP/CTP (module M00052, complete in this genome):
1) UMP <=> UDP. ATP + UMP <=> ADP + UDP (R00158, EC 2.7.4.22). Catalysed by uridylate kinase: RLEG12_19405.
2) UDP <=> UTP. ATP + UDP <=> ADP + UTP (R00156, EC 2.7.4.6). Catalysed by nucleoside-diphosphate kinase: RLEG12_16740.
3) UTP => CTP. ATP + UTP + Ammonia <=> ADP + Orthophosphate + CTP (R00571, EC 6.3.4.2). Catalysed by CTP synthase: pyrG (RLEG12_20460). Alternatively: ATP + UTP + L-Glutamine + H2O <=> ADP + Orthophosphate + CTP + L-Glutamate (R00573, EC 6.3.4.2). Catalysed by CTP synthase: pyrG.
4) CTP <=> CDP. ATP + CDP <=> ADP + CTP (R00570, EC 2.7.4.6). Catalysed by nucleoside-diphosphate kinase: RLEG12_16740.

Deoxyribonucleotide biosynthesis, ADP/GDP/CDP/UDP => dATP/dGTP/dCTP/dUTP (module M00053, complete in this genome):
1) ADP => dADP. dADP + Thioredoxin disulfide + H2O <=> Thioredoxin + ADP (R02017, EC 1.17.4.1). Catalysed by ribonucleoside-diphosphate reductase alpha chain: RLEG12_18205, RLEG12_28805; ribonucleoside-diphosphate reductase beta chain: RLEG12_28800.
2) dADP => dATP. ATP + dADP <=> ADP + dATP (R01137, EC 2.7.4.6). Catalysed by nucleoside-diphosphate kinase: RLEG12_16740.
3) New starting compound: GDP => dGDP. dGDP + Thioredoxin disulfide + H2O <=> GDP + Thioredoxin (R02019, EC 1.17.4.1). Catalysed by ribonucleoside-diphosphate reductase alpha chain: RLEG12_18205, RLEG12_28805; ribonucleoside-diphosphate reductase beta chain: RLEG12_28800.
4) dGDP => dGTP. ATP + dGDP <=> ADP + dGTP (R01857, EC 2.7.4.6). Catalysed by nucleoside-diphosphate kinase: RLEG12_16740.
5) New starting compound: CDP => dCDP. dCDP + Thioredoxin disulfide + H2O <=> Thioredoxin + CDP (R02024, EC 1.17.4.1). Catalysed by ribonucleoside-diphosphate reductase alpha chain: RLEG12_18205, RLEG12_28805; ribonucleoside-diphosphate reductase beta chain: RLEG12_28800.
6) dCDP <=> dCTP. ATP + dCDP <=> ADP + dCTP (R02326, EC 2.7.4.6). Catalysed by nucleoside-diphosphate kinase: RLEG12_16740.
7) New starting compound: UDP => dUDP. Reaction R02018 (RLEG12_18205, RLEG12_28805, RLEG12_28800), as in step 1 of module M00938.
8) dUDP <=> dUTP. Reaction R02331 (RLEG12_16740), as in step 2 of module M00938.

De novo pyrimidine biosynthesis, glutamine (+ PRPP) => UMP (module M00051, partly present):
1) L-Glutamine => Carbamoyl phosphate. 2 ATP + L-Glutamine + HCO3- + H2O <=> 2 ADP + Orthophosphate + L-Glutamate + Carbamoyl phosphate (R00575, EC 6.3.5.5). Catalysed by carbamoyl-phosphate synthase large subunit: RLEG12_24775; carbamoyl-phosphate synthase small subunit: RLEG12_24735.
2) Carbamoyl phosphate => N-Carbamoyl-L-aspartate. Carbamoyl phosphate + L-Aspartate <=> Orthophosphate + N-Carbamoyl-L-aspartate (R01397, EC 2.1.3.2). Catalysed by aspartate carbamoyltransferase catalytic subunit: pyrB (RLEG12_17580).
3) N-Carbamoyl-L-aspartate <=> (S)-Dihydroorotate. (S)-Dihydroorotate + H2O <=> N-Carbamoyl-L-aspartate (R01993, EC 3.5.2.3). Catalysed by dihydroorotase: RLEG12_02755, RLEG12_11910, RLEG12_17575.
4) (S)-Dihydroorotate <=> Orotate. (S)-Dihydroorotate + Quinone <=> Orotate + Hydroquinone (R01868, EC 1.3.5.2). Catalysed by dihydroorotate dehydrogenase: RLEG12_12285.
5) Orotate + 5-Phospho-alpha-D-ribose 1-diphosphate <=> Orotidine 5'-phosphate. Orotidine 5'-phosphate + Diphosphate <=> Orotate + 5-Phospho-alpha-D-ribose 1-diphosphate (R01870, EC 2.4.2.10). Catalysed by orotate phosphoribosyltransferase: RLEG12_11945.
6) Orotidine 5'-phosphate => UMP. Orotidine 5'-phosphate <=> UMP + CO2 (R00965, EC 4.1.1.23). Catalysed by orotidine-5'-phosphate decarboxylase: RLEG12_32925.

Further reactions:
Uracil => UMP. UMP + Diphosphate <=> Uracil + 5-Phospho-alpha-D-ribose 1-diphosphate (R00966, EC 2.4.2.9). Catalysed by uracil phosphoribosyltransferase: RLEG12_32315.
UMP => Uridine. UMP + H2O <=> Uridine + Orthophosphate (R00963, EC 3.1.3.5). Catalysed by 5'/3'-nucleotidase: RLEG12_18915; 5'-nucleotidase / UDP-sugar diphosphatase: RLEG12_27955.
Uracil <=> Pseudouridine 5'-phosphate. Uracil + D-Ribose 5-phosphate <=> Pseudouridine 5'-phosphate + H2O (R01055, EC 4.2.1.70). Catalysed by pseudouridylate synthase: RLEG12_21225.
dUMP => dUDP. ATP + dUMP <=> ADP + dUDP (R02098, EC 2.7.4.9). Catalysed by dTMP kinase: RLEG12_20310.
dUMP => Deoxyuridine. dUMP + H2O <=> Deoxyuridine + Orthophosphate (R02102, EC 3.1.3.5, 3.1.3.89). Catalysed by 5'/3'-nucleotidase: RLEG12_18915; 5'-nucleotidase: RLEG12_16430; 5'-nucleotidase / UDP-sugar diphosphatase: RLEG12_27955.
Deoxyuridine => dUMP. ATP + Deoxyuridine <=> ADP + dUMP (R02099, EC 2.7.1.21). Catalysed by thymidine kinase: RLEG12_25350.
Deoxyuridine <=> Uracil. Deoxyuridine + Orthophosphate <=> Uracil + 2-Deoxy-D-ribose 1-phosphate (R02484, EC 2.4.2.4). Catalysed by thymidine phosphorylase: RLEG12_32305.
dTMP => Thymidine. dTMP + H2O <=> Thymidine + Orthophosphate (R01569, EC 3.1.3.5, 3.1.3.89). Catalysed by 5'/3'-nucleotidase: RLEG12_18915; 5'-nucleotidase: RLEG12_16430; 5'-nucleotidase / UDP-sugar diphosphatase: RLEG12_27955.
Thymidine => dTMP. ATP + Thymidine <=> ADP + dTMP (R01567, EC 2.7.1.21). Catalysed by thymidine kinase: RLEG12_25350.
Thymidine <=> Thymine + 2-Deoxy-D-ribose 1-phosphate. Thymidine + Orthophosphate <=> Thymine + 2-Deoxy-D-ribose 1-phosphate (R01570, EC 2.4.2.4). Catalysed by thymidine phosphorylase: RLEG12_32305.
dTTP => dTMP. dTTP + H2O <=> dTMP + Diphosphate (R11323, EC 3.6.1.9, 3.6.1.-). Catalysed by nucleoside triphosphate diphosphatase: RLEG12_19605; nucleoside triphosphate pyrophosphatase: RLEG12_12555, RLEG12_31285.
UTP => UMP. UTP + H2O <=> UMP + Diphosphate (R00662, EC 3.6.1.9, 3.6.1.-). Catalysed by nucleoside triphosphate diphosphatase: RLEG12_19605; nucleoside triphosphate pyrophosphatase: RLEG12_12555, RLEG12_31285.
CTP => CMP. CTP + H2O <=> CMP + Diphosphate (R00515, EC 3.6.1.9, 3.6.1.-). Catalysed by nucleoside triphosphate diphosphatase: RLEG12_19605; nucleoside triphosphate pyrophosphatase: RLEG12_12555, RLEG12_31285.
Cytosine => Uracil. Cytosine + H2O <=> Uracil + Ammonia (R00974, EC 3.5.4.1). Catalysed by cytosine/creatinine deaminase: RLEG12_06510, RLEG12_10005.
CMP => Cytidine. CMP + H2O <=> Cytidine + Orthophosphate (R00511, EC 3.1.3.5). Catalysed by 5'/3'-nucleotidase: RLEG12_18915; 5'-nucleotidase / UDP-sugar diphosphatase: RLEG12_27955.
CMP <=> CDP. ATP + CMP <=> ADP + CDP (R00512, EC 2.7.4.25). Catalysed by CMP/dCMP kinase: RLEG12_31795.
dCMP => Deoxycytidine. dCMP + H2O <=> Deoxycytidine + Orthophosphate (R01664, EC 3.1.3.5, 3.1.3.89). Catalysed by 5'/3'-nucleotidase: RLEG12_18915; 5'-nucleotidase: RLEG12_16430; 5'-nucleotidase / UDP-sugar diphosphatase: RLEG12_27955.
dCMP <=> dCDP. ATP + dCMP <=> ADP + dCDP (R01665, EC 2.7.4.25). Catalysed by CMP/dCMP kinase: RLEG12_31795.
2'-Deoxy-5-hydroxymethylcytidine-5'-diphosphate => 2'-Deoxy-5-hydroxymethylcytidine-5'-triphosphate. 2'-Deoxy-5-hydroxymethylcytidine-5'-diphosphate + ATP <=> 2'-Deoxy-5-hydroxymethylcytidine-5'-triphosphate + ADP (R00139, EC 2.7.4.6). Catalysed by nucleoside-diphosphate kinase: RLEG12_16740.
Deoxycytidine => Deoxyuridine. Deoxycytidine + H2O <=> Deoxyuridine + Ammonia (R02485, EC 3.5.4.5). Catalysed by cytidine deaminase: RLEG12_32290.
dCTP => dUTP. dCTP + H2O <=> dUTP + Ammonia (R02325, EC 3.5.4.13). Catalysed by dCTP deaminase: RLEG12_12180.
Cytidine => Uridine. Cytidine + H2O <=> Uridine + Ammonia (R01878, EC 3.5.4.5). Catalysed by cytidine deaminase: RLEG12_32290.
5-Methylcytosine => Thymine. 5-Methylcytosine + H2O <=> Thymine + Ammonia (R01411, EC 3.5.4.1). Catalysed by cytosine/creatinine deaminase: RLEG12_06510, RLEG12_10005.
2',3'-Cyclic UMP => 3'-UMP. 2',3'-Cyclic UMP + H2O <=> 3'-UMP (R03538, EC 3.1.4.16). Catalysed by 2',3'-cyclic-nucleotide 2'-phosphodiesterase / 3'-nucleotidase: RLEG12_18290; 2',3'-cyclic-nucleotide 2'-phosphodiesterase: RLEG12_27545.
3'-UMP => Uridine. 3'-UMP + H2O <=> Uridine + Orthophosphate (R01877, EC 3.1.3.6). Catalysed by 2',3'-cyclic-nucleotide 2'-phosphodiesterase / 3'-nucleotidase: RLEG12_18290; 5'/3'-nucleotidase: RLEG12_18915.
2',3'-Cyclic CMP => 3'-CMP. 2',3'-Cyclic CMP + H2O <=> 3'-CMP (R03929, EC 3.1.4.16). Catalysed by 2',3'-cyclic-nucleotide 2'-phosphodiesterase / 3'-nucleotidase: RLEG12_18290; 2',3'-cyclic-nucleotide 2'-phosphodiesterase: RLEG12_27545.
3'-CMP => Cytidine. 3'-CMP + H2O <=> Cytidine + Orthophosphate (R02370, EC 3.1.3.6). Catalysed by 2',3'-cyclic-nucleotide 2'-phosphodiesterase / 3'-nucleotidase: RLEG12_18290; 5'/3'-nucleotidase: RLEG12_18915.

Compounds on the reference map, across all species:
UDP; DNA; RNA; CMP; CTP; L-Glutamine; UTP; Urea; beta-Alanine; UMP; Uracil; CDP; 5-Phospho-alpha-D-ribose 1-diphosphate; Carbamoyl phosphate; Thymine; Thymidine; 3-Oxopropanoate; dCMP; Orotate; Uridine; (S)-Dihydroorotate; dTDP; dTMP; dUMP; Cytosine; Malonate; 5,6-Dihydrouracil; N-Carbamoyl-L-aspartate; dCTP; dTTP; dUTP; Cytidine; Deoxyuridine; 2-Deoxy-D-ribose 1-phosphate; dCDP; Barbiturate; Deoxycytidine; 3',5'-Cyclic CMP; 3-Hydroxypropanoate; Orotidine 5'-phosphate; Pseudouridine 5'-phosphate; (R)-3-Amino-2-methylpropanoate; dUDP; 3'-UMP; Carbamate; Pseudouridine; Methylmalonate; 2',3'-Cyclic CMP; 2',3'-Cyclic UMP; 5-Methylcytosine; 3-Ureidopropionate; 5-Hydroxymethyldeoxycytidylate; 5-Methylbarbiturate; 3'-CMP; P1,P4-Bis(5'-uridyl) tetraphosphate; 2'-Deoxy-5-hydroxymethylcytidine-5'-diphosphate; 2'-Deoxy-5-hydroxymethylcytidine-5'-triphosphate; 3-Oxo-3-ureidopropanoate; (Z)-3-Ureidoacrylate peracid; (Z)-3-Peroxyaminoacrylate; Aminoacrylate; Ureidoacrylate; 3-Oxo-3-ureidoisobutyrate; (R)-5,6-Dihydrothymine; (R)-3-Ureidoisobutyrate; 3',5'-Cyclic UMP

Modules complete in this genome:
Pyrimidine degradation, uracil => beta-alanine, thymine => 3-aminoisobutanoate (M00046)
Pyrimidine ribonucleotide biosynthesis, UMP => UDP/UTP,CDP/CTP (M00052)
Deoxyribonucleotide biosynthesis, ADP/GDP/CDP/UDP => dATP/dGTP/dCTP/dUTP (M00053)
Pyrimidine deoxyribonucleotide biosynthesis, UDP => dTTP (M00938)

Related pathways:
Pentose phosphate pathway; Arginine biosynthesis; Alanine, aspartate and glutamate metabolism; Valine, leucine and isoleucine degradation; beta-Alanine metabolism
